tRNA modification in Viridibacillus JNUCC-6

Genome GCF_015159555.1 (Bacilli); 37 of 67 orthologous groups present.

- DusA, tRNA-dihydrouridine synthase (COG0042; EC 1.3.1.91): JNUCC6_RS21745 (WP_193738997.1, 327 aa), JNUCC6_RS21895 (WP_193739023.1, 343 aa)
- MiaA, tRNA A37 N6-isopentenylltransferase MiaA (COG0324; EC 2.5.1.75): JNUCC6_RS20375 (WP_193738775.1, 304 aa)
- MiaB, tRNA A37 methylthiotransferase MiaB (COG0621; EC 2.8.4.3): JNUCC6_RS08380 (WP_193740510.1, 445 aa), JNUCC6_RS20340 (WP_193738769.1, 515 aa)
- TsaB, tRNA A37 threonylcarbamoyladenosine modification protein TsaB (COG1214): JNUCC6_RS12650 (WP_193737633.1, 233 aa)
- TsaC, tRNA A37 threonylcarbamoyladenosine synthetase subunit TsaC/SUA5/YrdC (COG0009; EC 2.7.7.87): JNUCC6_RS17555 (WP_193738345.1, 348 aa)
- TsaD, tRNA A37 threonylcarbamoyltransferase TsaD (COG0533; EC 2.3.1.234): JNUCC6_RS12640 (WP_193737632.1, 339 aa)
- TsaE, tRNA A37 threonylcarbamoyladenosine biosynthesis protein TsaE (COG0802): JNUCC6_RS12655 (WP_053418966.1, 150 aa)
- TcdA, tRNA A37 threonylcarbamoyladenosine dehydratase (COG1179): JNUCC6_RS08645 (WP_038187302.1, 253 aa)
- Trm11, tRNA G10 N-methylase Trm11 (COG1041; EC 2.1.1.214): JNUCC6_RS05135 (WP_227752080.1, 313 aa)
- TrmB, tRNA G46 N7-methylase TrmB (COG0220; EC 2.1.1.33): JNUCC6_RS09960 (WP_193740751.1, 218 aa)
- TrmD, tRNA G37 N-methylase TrmD (COG0336; EC 2.1.1.228): JNUCC6_RS19845 (WP_193741165.1, 243 aa)
- MnmA, tRNA U34 2-thiouridine synthase MnmA/TrmU, contains the PP-loop ATPase domain (COG0482; EC 2.8.1.13): JNUCC6_RS08600 (WP_053416438.1, 373 aa)
- MnmE, tRNA U34 5-carboxymethylaminomethyl modifying GTPase MnmE/TrmE (COG0486): JNUCC6_RS14630 (WP_193737896.1, 461 aa)
- MnmG, tRNA U34 5-carboxymethylaminomethyl modifying enzyme MnmG/GidA (COG0445): JNUCC6_RS14635 (WP_053418418.1, 632 aa)
- PcnB, tRNA nucleotidyltransferase/poly(A) polymerase (COG0617; EC 2.7.7.72): JNUCC6_RS21385 (WP_193738934.1, 396 aa)
- QueA, S-adenosylmethionine:tRNA-ribosyltransferase-isomerase (queuine synthetase) (COG0809; EC 2.4.99.17): JNUCC6_RS08780 (WP_193740565.1, 350 aa)
- QueG, Epoxyqueuosine reductase QueG (queuosine biosynthesis) (COG1600; EC 1.17.99.6): JNUCC6_RS11495 (WP_193737470.1, 378 aa)
- SpoU, tRNA G18 (ribose-2'-O)-methylase SpoU (COG0566; EC 2.1.1.34): JNUCC6_RS09495 (WP_193740684.1, 256 aa), JNUCC6_RS15305 (WP_038179021.1, 249 aa)
- RluF, tRNA(Tyr)-35 pseudouridylate synthase RluF (COG1187): JNUCC6_RS09995 (WP_193740757.1, 235 aa), JNUCC6_RS15145 (WP_193737976.1, 234 aa), JNUCC6_RS20860 (WP_038190931.1, 243 aa)
- Tgt, Queuine/archaeosine tRNA-ribosyltransferase (COG0343; EC 2.4.2.29): JNUCC6_RS08775 (WP_053416467.1, 380 aa)
- TilS, tRNA(Ile)-lysidine synthase TilS/MesJ or tRNA-C32 2-thiocytidine synthase TtcA (COG0037; EC 6.3.4.19;EC 2.8.1.-): JNUCC6_RS14195 (WP_193737846.1, 470 aa)
- TmcAL, tRNA(Met) C34-N4-acetylcytidine synthase TmcAL (COG1323; EC 6.3.4.-): JNUCC6_RS19430 (WP_193738644.1, 403 aa)
- Trm4, tRNA-C34 or C48 C5-methylase Trm4/Trm9 (COG0144; EC:2.1.1.229;EC 2.1.1.-): JNUCC6_RS19710 (WP_193738685.1, 455 aa)
- TrmA, tRNA/tmRNA/rRNA uracil-C5-methylase, TrmA/RlmC/RlmD family (COG2265; EC 2.1.1.35;EC 2.1.1.189;EC 2.1.1.190): JNUCC6_RS11795 (WP_193737501.1, 456 aa), JNUCC6_RS12090 (WP_193737546.1, 453 aa)
- TrmFO, Folate-dependent tRNA-U54 methylase TrmFO/GidA (COG1206; EC 2.1.1.74): JNUCC6_RS19900 (WP_053417477.1, 437 aa)
- Dcm, tRNA-C38 C5-methylase DNMT2/TRDMT1 (COG0270; EC 2.1.1.204): JNUCC6_RS01660 (WP_193739355.1, 416 aa)
- CmoB, tRNA-U34 carboxymethyltransferase CmoB (COG0500; EC 2.5.1.-): JNUCC6_RS13210 (WP_193737709.1, 386 aa), JNUCC6_RS13485 (WP_193737752.1, 285 aa)
- CmoM, tRNA-U34 5-carboxymethoxyuridine methylase CmoM (COG2227; EC:2.1.1.-): JNUCC6_RS05645 (WP_193740057.1, 209 aa), JNUCC6_RS06435 (WP_193740192.1, 260 aa)
- TapT, tRNA-U47 aminocarboxypropyltransferase TapT (COG1187; EC:2.5.1.25): JNUCC6_RS09995 (WP_193740757.1, 235 aa), JNUCC6_RS15145 (WP_193737976.1, 234 aa), JNUCC6_RS20860 (WP_038190931.1, 243 aa)
- TrmK, tRNA-A22 N1-methylase (COG2384; EC 2.1.1.217): JNUCC6_RS08200 (WP_193740485.1, 232 aa)
- TrmL, tRNA(Leu) C34 or U34 (ribose-2'-O)-methylase TrmL, contains SPOUT domain (COG0219; EC 2.1.1.207): JNUCC6_RS11490 (WP_038189061.1, 157 aa)
- TrmN6, tRNA1(Val) A37 N6-methylase TrmN6 (COG4123; EC 2.1.1.223): JNUCC6_RS14385 (WP_193737868.1, 249 aa)
- TrmO, tRNA (Thr-GGU) A37 N6-methylase (COG1720; EC 2.1.1.-): JNUCC6_RS04025 (WP_193739765.1, 154 aa)
- TrmR, tRNA 5-hydroxyU34 O-methylase TrmR/YrrM (COG4122; EC 2.1.1.-): JNUCC6_RS00245 (WP_193739114.1, 263 aa), JNUCC6_RS04955 (WP_193739931.1, 212 aa), JNUCC6_RS08555 (WP_193740530.1, 210 aa), JNUCC6_RS13815 (WP_193737806.1, 222 aa), JNUCC6_RS14845 (WP_193737927.1, 175 aa)
- Trm14, tRNA-G6 N2-methylase Trm14 (COG0116; EC 2.1.1.256): JNUCC6_RS21500 (WP_193738954.1, 378 aa)
- TruA, tRNA-U38,U39,U40 pseudouridine synthase TruA (COG0101; EC 5.4.99.12): JNUCC6_RS15580 (WP_193738018.1, 249 aa)
- TruB, tRNA-U55 pseudouridine synthase TruB (COG0130; EC 5.4.99.25): JNUCC6_RS20185 (WP_193738745.1, 304 aa)
Not found in this genome: MiaE (COG4445), Bud32 (COG3642), Pcc1 (COG2892), MnmC (COG4121), QueC (COG0603), QueD (COG0720), QueE (COG0602), QueFC (COG0780), CCA1 (COG1746), Cgi121 (COG1617), Gcd14 (COG2519), Pus10 (COG1258), SEN2 (COG1676), SelU (COG2603), TadA (COG0590), Tan1 (COG1818), Thg1 (COG4021), TiaS (COG1571), TmcA (COG1444), Trl1 (COG5324), Trm5 (COG2520), Trm7 (COG0293), TrmJ (COG0565), TrmY (COG1901), Trm1 (COG1867), Trm10 (COG2419), TruD (COG0585), Tyw1 (COG0731), Tyw3 (COG1590),  (COG2117)
